Protein translocation > nucleus > nucleocytoplasmic transport > nuclear pore complex (NPC) > outer ring > scaffold nucleoporin (NUP133)
Medicago truncatula, MapMan bin assignment (PLAZA 5.0)

Identifier: 23.5.1.1.1.3
Parent bin: Protein translocation > nucleus > nucleocytoplasmic transport > nuclear pore complex (NPC) > outer ring

Genes assigned to this bin (1):
- Medtr5g097260
